Lipopolysaccharide biosynthesis in Myxococcus stipitatus DSM 14675

Class: Bacterial outer membrane biogenesis. Proteins placed by automatic annotation (unreviewed entries).

Member: 3-deoxy-8-phosphooctulonate synthase (EC 2.5.1.55). Genes: MYSTI_01137 (L7U127)
  D-arabinose 5-phosphate + phosphoenolpyruvate + H2O = 3-deoxy-alpha-D-manno-2-octulosonate-8-phosphate + phosphate [RHEA:14053]
Member: 3-deoxy-manno-octulosonate cytidylyltransferase (EC 2.7.7.38). Genes: kdsB (MYSTI_01142, L7U130)
  3-deoxy-alpha-D-manno-oct-2-ulosonate + CTP = CMP-3-deoxy-beta-D-manno-octulosonate + diphosphate [RHEA:23448]
